Pathway: Phenylalanine metabolism - Ignisphaera aggregans
KEGG pathway iag00360
Organism: Ignisphaera aggregans (Prokaryotes > Archaea > Thermoproteota > Ignisphaera)
Derived from the reference map by orthology, which does not show that the pathway is active here.
Class: Metabolism > Amino acid metabolism

Reactions:
  Phenylpyruvate <=> L-Phenylalanine. L-Phenylalanine + 2-Oxoglutarate <=> Phenylpyruvate + L-Glutamate (R00694, EC 2.6.1.1, 2.6.1.9). Catalysed by aspartate aminotransferase: Igag_0379; histidinol-phosphate aminotransferase: Igag_1579.
